A KEGG organism pathway
Organism: Stenotrophomonas muris (Prokaryotes > Bacteria > other Gammaproteobacteria > Stenotrophomonas)
Projected from a reference pathway through KEGG orthologs, so not all of it need apply to this organism.
Only part of this genome's gene assignments is listed here.

## Reactions
L-Tyrosine => L-Tyrosyl-tRNA(Tyr). ATP + L-Tyrosine + tRNA(Tyr) <=> AMP + Diphosphate + L-Tyrosyl-tRNA(Tyr) (R02918, EC 6.1.1.1). Catalysed by tyrosyl-tRNA synthetase: tyrS (ACUVWM_01715).
L-Arginine => L-Arginyl-tRNA(Arg). ATP + L-Arginine + tRNA(Arg) <=> AMP + Diphosphate + L-Arginyl-tRNA(Arg) (R03646, EC 6.1.1.19). Catalysed by arginyl-tRNA synthetase: argS (ACUVWM_01620).
L-Asparagine => L-Asparaginyl-tRNA(Asn). ATP + L-Asparagine + tRNA(Asn) <=> AMP + Diphosphate + L-Asparaginyl-tRNA(Asn) (R03648, EC 6.1.1.22). Catalysed by asparaginyl-tRNA synthetase: asnS (ACUVWM_13340).
Glycine => Glycyl-tRNA(Gly). ATP + Glycine + tRNA(Gly) <=> AMP + Diphosphate + Glycyl-tRNA(Gly) (R03654, EC 6.1.1.14). Catalysed by glycyl-tRNA synthetase alpha chain: glyQ (ACUVWM_20975).
L-Lysine => L-Lysyl-tRNA. ATP + L-Lysine + tRNA(Lys) <=> AMP + Diphosphate + L-Lysyl-tRNA (R03658, EC 6.1.1.6). Catalysed by lysyl-tRNA synthetase, class II: lysS (ACUVWM_09640).
L-Methionyl-tRNA + 10-Formyltetrahydrofolate <=> Tetrahydrofolate + N-Formylmethionyl-tRNA (R03940, EC 2.1.2.9). Catalysed by methionyl-tRNA formyltransferase: fmt (ACUVWM_18900).
L-Phenylalanine => L-Phenylalanyl-tRNA(Phe). ATP + L-Phenylalanine + tRNA(Phe) <=> AMP + Diphosphate + L-Phenylalanyl-tRNA(Phe) (R03660, EC 6.1.1.20). Catalysed by phenylalanyl-tRNA synthetase beta chain: pheT (ACUVWM_14375).
L-Serine => L-Seryl-tRNA(Ser). ATP + L-Serine + tRNA(Ser) <=> AMP + Diphosphate + L-Seryl-tRNA(Ser) (R03662, EC 6.1.1.11). Catalysed by seryl-tRNA synthetase: serS (ACUVWM_13050).
L-Glutamate => L-Glutamyl-tRNA(Glu). tRNA(Glu) + L-Glutamate + ATP <=> L-Glutamyl-tRNA(Glu) + Diphosphate + AMP (R05578, EC 6.1.1.17). Catalysed by glutamyl-tRNA synthetase: gltX (ACUVWM_06520).
L-Serine => L-Seryl-tRNA(Sec). ATP + L-Serine + tRNA(Sec) <=> AMP + Diphosphate + L-Seryl-tRNA(Sec) (R08218, EC 6.1.1.11). Catalysed by seryl-tRNA synthetase: serS.

## Other genes on the map
ACUVWM_09180: tRNA-Arg [K14219]
ACUVWM_04750: tRNA-Asp [K14221]
ACUVWM_03900: tRNA-Tyr [K14236]

This pathway is Aminoacyl-tRNA biosynthesis - Stenotrophomonas muris.
KEGG pathway smud00970
Class: Genetic Information Processing > Translation
